Pathway: Propanoate metabolism - Pantoea anthophila
KEGG pathway pano00640
Organism: Pantoea anthophila (Prokaryotes > Bacteria > Enterobacteria > Pantoea)
The steps and any description are KEGG's general ones. This genome's genes are matched to them by orthology.
Only part of this genome's gene assignments is listed here.
Class: Metabolism > Carbohydrate metabolism

Reactions
Propenoyl-CoA <=> 3-Hydroxypropionyl-CoA. 3-Hydroxypropionyl-CoA <=> Propenoyl-CoA + H2O (R03045, EC 4.2.1.17). Catalysed by 3-hydroxyacyl-CoA dehydrogenase / enoyl-CoA hydratase / 3-hydroxybutyryl-CoA epimerase: fadJ (OJ965_08155); 3-hydroxyacyl-CoA dehydrogenase / enoyl-CoA hydratase / 3-hydroxybutyryl-CoA epimerase / enoyl-CoA isomerase: fadB (OJ965_19905).
3-Oxopropanoate => Acetyl-CoA. 3-Oxopropanoate + CoA + NAD+ <=> Acetyl-CoA + CO2 + NADH + H+ (R00705, EC 1.2.1.18, 1.2.1.27). Catalysed by malonate-semialdehyde dehydrogenase (acetylating) / methylmalonate-semialdehyde dehydrogenase: OJ965_03985.
3-Oxopropanoate => Acetyl-CoA. 3-Oxopropanoate + CoA + NADP+ <=> Acetyl-CoA + CO2 + NADPH + H+ (R00706, EC 1.2.1.18). Catalysed by malonate-semialdehyde dehydrogenase (acetylating) / methylmalonate-semialdehyde dehydrogenase: OJ965_03985.
2-Methylcitrate => (Z)-But-2-ene-1,2,3-tricarboxylate. 2-Methylcitrate <=> (Z)-But-2-ene-1,2,3-tricarboxylate + H2O (R04424, EC 4.2.1.79). Catalysed by 2-methylcitrate dehydratase: OJ965_09400.
(Z)-But-2-ene-1,2,3-tricarboxylate <=> (2S,3R)-3-Hydroxybutane-1,2,3-tricarboxylate. (2S,3R)-3-Hydroxybutane-1,2,3-tricarboxylate <=> (Z)-But-2-ene-1,2,3-tricarboxylate + H2O (R04425, EC 4.2.1.99). Catalysed by aconitate hydratase 2 / 2-methylisocitrate dehydratase: acnB (OJ965_17560); aconitate hydratase A / 2-methylisocitrate dehydratase: acnA (OJ965_11120).
(2S,3R)-3-Hydroxybutane-1,2,3-tricarboxylate <=> Succinate. (2S,3R)-3-Hydroxybutane-1,2,3-tricarboxylate <=> Pyruvate + Succinate (R00409, EC 4.1.3.30). Catalysed by isocitrate/methylisocitrate lyase: aceA (OJ965_19680).
Propanoyl-CoA <=> Propionyladenylate. Propionyladenylate + CoA <=> AMP + Propanoyl-CoA (R00926, EC 6.2.1.1). Catalysed by acetyl-CoA synthetase: acs (OJ965_19390).
Propionyladenylate <=> Propanoate. ATP + Propanoate <=> Diphosphate + Propionyladenylate (R01354, EC 6.2.1.1). Catalysed by acetyl-CoA synthetase: acs.
Propanoyl phosphate <=> Propanoyl-CoA. Propanoyl-CoA + Orthophosphate <=> Propanoyl phosphate + CoA (R00921, EC 2.3.1.8). Catalysed by phosphate acetyltransferase: pta (OJ965_08365).
2-Oxobutanoate <=> Propanoyl-CoA. 2-Oxobutanoate + CoA <=> Propanoyl-CoA + Formate (R06987, EC 2.3.1.54). Catalysed by formate C-acetyltransferase: pflB (OJ965_14710).
Enzyme N6-(dihydrolipoyl)lysine => Enzyme N6-(lipoyl)lysine. Enzyme N6-(dihydrolipoyl)lysine + NAD+ <=> Enzyme N6-(lipoyl)lysine + NADH + H+ (R07618, EC 1.8.1.4). Catalysed by dihydrolipoyl dehydrogenase: lpdA (OJ965_17585).
Propanoate <=> Propanoyl phosphate. ATP + Propanoate <=> ADP + Propanoyl phosphate (R01353, EC 2.7.2.1). Catalysed by acetate kinase: ackA (OJ965_08370).
beta-Alanine <=> 3-Oxopropanoate. beta-Alanine + 2-Oxoglutarate <=> 3-Oxopropanoate + L-Glutamate (R00908, EC 2.6.1.19). Catalysed by 4-aminobutyrate aminotransferase: gabT (OJ965_00595); 4-aminobutyrate aminotransferase / (S)-3-amino-2-methylpropionate transaminase / 5-aminovalerate transaminase: gabT (OJ965_09510).
Acetyl-CoA => Malonyl-CoA. ATP + Acetyl-CoA + HCO3- <=> ADP + Orthophosphate + Malonyl-CoA (R00742, EC 6.4.1.2). Catalysed by acetyl-CoA carboxylase, biotin carboxylase subunit: accC (OJ965_04950); acetyl-CoA carboxylase carboxyl transferase subunit alpha: accA (OJ965_17245); acetyl-CoA carboxylase carboxyl transferase subunit beta: accD (OJ965_08280); acetyl-CoA carboxylase biotin carboxyl carrier protein: accB (OJ965_04955).
(S)-Methylmalonate semialdehyde => Propanoyl-CoA. (S)-Methylmalonate semialdehyde + CoA + NAD+ <=> Propanoyl-CoA + CO2 + NADH + H+ (R00935, EC 1.2.1.27). Catalysed by malonate-semialdehyde dehydrogenase (acetylating) / methylmalonate-semialdehyde dehydrogenase: OJ965_03985.
Succinate <=> Succinyl-CoA. ATP + Succinate + CoA <=> ADP + Orthophosphate + Succinyl-CoA (R00405, EC 6.2.1.5). Catalysed by succinyl-CoA synthetase alpha subunit: sucD (OJ965_15595); succinyl-CoA synthetase beta subunit: sucC (OJ965_15600).
Glycerone phosphate => Methylglyoxal. Glycerone phosphate <=> Methylglyoxal + Orthophosphate (R01016, EC 4.2.3.3). Catalysed by methylglyoxal synthase: mgsA (OJ965_14445).
Hydroxyacetone => Propane-1,2-diol. Propane-1,2-diol + NAD+ <=> Hydroxyacetone + NADH + H+ (R10717, EC 1.1.1.6). Catalysed by glycerol dehydrogenase: OJ965_10305.
Propane-1,2-diol <=> (S)-Lactaldehyde. Propane-1,2-diol + NAD+ <=> (S)-Lactaldehyde + NADH + H+ (R02257, EC 1.1.1.77). Catalysed by lactaldehyde reductase: fucO (OJ965_01850).
(S)-Lactaldehyde <=> Methylglyoxal. (S)-Lactaldehyde + NAD+ <=> Methylglyoxal + NADH + H+ (R10715, EC 1.1.1.6). Catalysed by glycerol dehydrogenase: OJ965_10305.
